MapMan bin: Cell cycle organisation > DNA replication > preinitiation > MCM replicative DNA helicase complex > associated component BICE1
Species: Physcomitrium patens
Database: MapMan bin assignment (PLAZA 5.0)
Identifier: 13.2.1.2.8
Parent bin: Cell cycle organisation > DNA replication > preinitiation > MCM replicative DNA helicase complex

Genes assigned to this bin (1):
- LOC112272991 (uncharacterized LOC112272991)
